L-serine biosynthesis in Leptothrix cholodnii SP-6

Class: Amino-acid biosynthesis. Proteins placed by automatic annotation (unreviewed entries).

Sub-pathway: L-serine from 3-phospho-D-glycerate
Step 1 of 3: phosphoglycerate dehydrogenase (EC 1.1.1.95); 2-oxoglutarate reductase (EC 1.1.1.399). Genes: Lcho_3015 (B1XZA5)
  (2R)-3-phosphoglycerate + NAD(+) = 3-phosphooxypyruvate + NADH + H(+) [RHEA:12641]
  (R)-2-hydroxyglutarate + NAD(+) = 2-oxoglutarate + NADH + H(+) [RHEA:49612]
Step 2 of 3: phosphoserine transaminase (EC 2.6.1.52). Genes: serC (Lcho_3014, B1XZA4)
  O-phospho-L-serine + 2-oxoglutarate = 3-phosphooxypyruvate + L-glutamate [RHEA:14329]
  4-(phosphooxy)-L-threonine + 2-oxoglutarate = (R)-3-hydroxy-2-oxo-4-phosphooxybutanoate + L-glutamate [RHEA:16573]
Step 3 of 3: phosphoserine phosphatase (EC 3.1.3.3). Genes: Lcho_2007 (B1Y1H5)
  O-phospho-D-serine + H2O = D-serine + phosphate [RHEA:24873]
  O-phospho-L-serine + H2O = L-serine + phosphate [RHEA:21208]
